Transport, Outer Membrane in Endozoicomonas elysicola DSM 22380
Subsystem of EMBL GEMs Endozoicomonas elysicola DSM 22380, a genome-scale metabolic model of Endozoicomonas elysicola DSM 22380. It holds 39 reactions and 13 genes.
The model file names no subsystems; reactions are grouped by the subsystem or pathway that their identifiers have in BiGG, VMH, KEGG or MetaCyc, so a group may be only a fragment of its pathway.

reaction | equation | compartment | EC | gene rule | PMID
14GLUCANtexi: 1,4-alpha-D-glucan transport via diffusion (extracellular to periplasm) irreversible | 1,4-alpha-D-glucan [extracellular space] -> 1,4-alpha-D-glucan [periplasm] | several | 2.4.1.161 | WP_020581756.1 | -
3_4DHBZt2: 3,4DHBZt2 | 3,4-Dihydroxybenzoate [extracellular space] <-> 3,4-Dihydroxybenzoate [periplasm] | several | - | WP_020582112.1 | -
3MBtex: 3-methylbutanoic acid transport via diffusion (extracellular to periplasm) | 3-Methylbutanoic acid [extracellular space] <-> 3-Methylbutanoic acid [periplasm] | several | - | WP_020581960.1 or WP_051700869.1 | -
ADNtex: Adenosine transport via diffusion (extracellular to periplasm) | Adenosine [extracellular space] <-> Adenosine [periplasm] | several | - | - | -
ASO4tex: Arsenate transporter (extracellular to periplasm) | Arsenate [extracellular space] <-> Arsenate [periplasm] | several | - | WP_020581960.1 or WP_051700869.1 | -
BTOHtex: Butanol transport via diffusion (extracellular to periplasm) | Butanol [extracellular space] <-> Butanol [periplasm] | several | - | WP_020581960.1 or WP_051700869.1 | -
CHOLS_ex: CHOLS LPAREN ex RPAREN | Choline sulfate [extracellular space] <-> Choline sulfate [periplasm] | several | - | WP_020583286.1 | -
CMtpp: Chloramphenicol transport via TolC system | Chloramphenicol [periplasm] + H+ [periplasm] -> H+ [cytosol] + Chloramphenicol [extracellular space] | several | - | (WP_020580727.1 and WP_020583588.1 and WP_020585100.1) or (WP_020580727.1 and WP_020585100.1 and WP_020585101.1) | -
DADNtex: Deoxyadenosine transport via diffusion (extracellular to periplasm) | Deoxyadenosine [extracellular space] <-> Deoxyadenosine [periplasm] | several | - | - | -
DCYTtex: Deoxycytidine transport via diffusion (extracellular to periplasm) | Deoxycytidine [extracellular space] <-> Deoxycytidine [periplasm] | several | - | - | -
DDCAtexi: Fatty acid (dodecanoate) transport via facilitated irreversible diffusion (extracellular to periplasm) | Dodecanoate (n-C12:0) [extracellular space] -> Dodecanoate (n-C12:0) [periplasm] | several | - | WP_020581724.1 or WP_020583726.1 | -
DOXRBCNtpp: Doxorubicin transport via TolC system | Doxorubicin [periplasm] + H+ [periplasm] -> H+ [cytosol] + Doxorubicin [extracellular space] | several | - | (WP_020580727.1 and WP_020583588.1 and WP_020585100.1) or (WP_020580727.1 and WP_020585100.1 and WP_020585101.1) | -
DURItex: Deoxyuridine transport via diffusion (extracellular to periplasm) | Deoxyuridine [extracellular space] <-> Deoxyuridine [periplasm] | several | - | - | -
FEENTERtonex: Fe-enterobactin transport via ton system (extracellular) | Fe-enterobactin [extracellular space] + H+ [periplasm] -> H+ [cytosol] + Fe-enterobactin [periplasm] | several | - | - | -
FUSAtpp: Fusidic acid transport via TolC system | Fusidic acid [periplasm] + H+ [periplasm] -> H+ [cytosol] + Fusidic acid [extracellular space] | several | - | (WP_020580727.1 and WP_020583588.1 and WP_020585100.1) or (WP_020580727.1 and WP_020585100.1 and WP_020585101.1) | -
GUAtex: Guanine transport via diffusion (extracellular to periplasm) | Guanine [extracellular space] <-> Guanine [periplasm] | several | - | WP_020581960.1 or WP_051700869.1 | -
HDCAtexi: Hexadecanoate transport via facilitated irreversible diffusion (extracellular to periplasm) | Hexadecanoate (n-C16:0) [extracellular space] -> Hexadecanoate (n-C16:0) [periplasm] | several | - | WP_020581724.1 or WP_020583726.1 | -
HDCEAtexi: Hexadecenoate transport via facilitated irreversible diffusion (extracellular to periplasm) | Hexadecenoate (n-C16:1) [extracellular space] -> Hexadecenoate (n-C16:1) [periplasm] | several | - | WP_020581724.1 or WP_020583726.1 | -
HPAtex: 4-hydroxyphenylacetate transport via diffusion (extracellular to periplasm) | 4-Hydroxyphenylacetate [extracellular space] <-> 4-Hydroxyphenylacetate [periplasm] | several | - | WP_020581175.1 or WP_020584146.1 | -
IBTtex: Isobutyrate transport via diffusion (extracellular to periplasm) | Isobutyrate [extracellular space] <-> Isobutyrate [periplasm] | several | - | WP_020581960.1 or WP_051700869.1 | -
INStex: Inosine transport via diffusion (extracellular to periplasm) | Inosine [extracellular space] <-> Inosine [periplasm] | several | - | - | -
MALTHXtexi: Maltohexaose transport via diffusion (extracellular to periplasm) irreversible | Maltohexaose [extracellular space] -> Maltohexaose [periplasm] | several | - | WP_020581756.1 | -
MALTPTtexi: MaltopentaoseMaltotriose transport via diffusion (extracellular to periplasm) irreversible | Maltopentaose [extracellular space] -> Maltopentaose [periplasm] | several | - | WP_020581756.1 | -
MALTtexi: MaltoseMaltotriose transport via diffusion (extracellular to periplasm) irreversible | Maltose [extracellular space] -> Maltose [periplasm] | several | - | WP_020581756.1 | -
MALTTRtexi: Maltotriose transport via diffusion (extracellular to periplasm) irreversible | Maltotriose [extracellular space] -> Maltotriose [periplasm] | several | - | WP_020581756.1 | -
MALTTTRtexi: MaltotetraoseMaltotriose transport via diffusion (extracellular to periplasm) irreversible | Maltotetraose [extracellular space] -> Maltotetraose [periplasm] | several | - | WP_020581756.1 | -
MINCYCtpp: Minocycline transport via TolC system | H+ [periplasm] + Minocycline [periplasm] -> H+ [cytosol] + Minocycline [extracellular space] | several | - | (WP_020580727.1 and WP_020583588.1 and WP_020585100.1) or (WP_020580727.1 and WP_020585100.1 and WP_020585101.1) | -
OCDCAtexi: Octadecanoate transport via facilitated irreversible diffusion (extracellular to periplasm) | Octadecanoate (n-C18:0) [extracellular space] -> Octadecanoate (n-C18:0) [periplasm] | several | - | WP_020581724.1 or WP_020583726.1 | -
OCDCEAtexi: Octadecenoate (n-C18:1) transport via facilitated irreversible diffusion (extracellular to periplasm) | Octadecenoate (n-C18:1) [extracellular space] -> Octadecenoate (n-C18:1) [periplasm] | several | - | WP_020581724.1 or WP_020583726.1 | -
OXFOtex: Oxalate:Formate antiporter (extracellular to periplasm) | Oxalate [extracellular space] <-> Oxalate [periplasm] | several | - | WP_020581960.1 or WP_051700869.1 | -
TOLtex: Toluene  outer membrane porin transport | Toluene [extracellular space] <-> Toluene [periplasm] | several | - | WP_020581960.1 or WP_051700869.1 | -
TTDCAtexi: Tetradecanoate transport via facilitated irreversible diffusion (extracellular to periplasm) | Tetradecanoate (n-C14:0) [extracellular space] -> Tetradecanoate (n-C14:0) [periplasm] | several | - | WP_020581724.1 or WP_020583726.1 | -
TTDCEAtexi: Tetradecenoate transport via facilitated irreversible diffusion (extracellular to periplasm) | Tetradecenoate (n-C14:1) [extracellular space] -> Tetradecenoate (n-C14:1) [periplasm] | several | - | WP_020581724.1 or WP_020583726.1 | -
TTRCYCtpp: Tetracycline transport via TolC system | H+ [periplasm] + Tetracycline [periplasm] -> H+ [cytosol] + Tetracycline [extracellular space] | several | - | (WP_020580727.1 and WP_020583588.1 and WP_020585100.1) or (WP_020580727.1 and WP_020585100.1 and WP_020585101.1) | -
URItex: Uridine transport via diffusion (extracellular to periplasm) | Uridine [extracellular space] <-> Uridine [periplasm] | several | - | - | -
NOVBCNtex: Novobiocin transport via diffusion (extracellular to periplasm) | Novobiocin [extracellular space] <-> Novobiocin [periplasm] | several | - | none (spontaneous) | -
NOVBCNtpp: Novobiocin transport via TolC system | H+ [periplasm] + Novobiocin [periplasm] -> H+ [cytosol] + Novobiocin [extracellular space] | several | - | (WP_020580727.1 and WP_020583588.1 and WP_020585100.1) or (WP_020580727.1 and WP_020585100.1 and WP_020585101.1) | -
RFAMPtex: Rifampin transport via diffusion (extracellular to periplasm) | Rifampin [extracellular space] <-> Rifampin [periplasm] | several | - | none (spontaneous) | -
RFAMPtpp: Rifampin transport via TolC system | H+ [periplasm] + Rifampin [periplasm] -> H+ [cytosol] + Rifampin [extracellular space] | several | - | (WP_020580727.1 and WP_020583588.1 and WP_020585100.1) or (WP_020580727.1 and WP_020585100.1 and WP_020585101.1) | -

Genes: WP_020581756.1, WP_020582112.1, WP_020581960.1, WP_051700869.1, WP_020583286.1, WP_020580727.1, WP_020583588.1, WP_020585100.1, WP_020585101.1, WP_020581724.1, WP_020583726.1, WP_020581175.1, WP_020584146.1